# Valine, leucine and isoleucine biosynthesis - Neopusillimonas aromaticivorans
KEGG pathway narm00290
Organism: Neopusillimonas aromaticivorans (Prokaryotes > Bacteria > Betaproteobacteria > Neopusillimonas)
Projected from a reference pathway through KEGG orthologs, so not all of it need apply to this organism.
Only part of this genome's gene assignments is listed here.
Class: Metabolism > Amino acid metabolism

## Reactions
Pyruvate => (S)-2-Acetolactate. (S)-2-Acetolactate + CO2 <=> 2 Pyruvate (R00226, EC 2.2.1.6). Catalysed by acetolactate synthase I/III small subunit: ilvN (N7E01_13005).
(S)-2-Acetolactate <=> 3-Hydroxy-3-methyl-2-oxobutanoic acid (R05071, EC 1.1.1.86). Catalysed by ketol-acid reductoisomerase: ilvC (N7E01_13010).
3-Hydroxy-3-methyl-2-oxobutanoic acid <=> (R)-2,3-Dihydroxy-3-methylbutanoate. (R)-2,3-Dihydroxy-3-methylbutanoate + NADP+ <=> 3-Hydroxy-3-methyl-2-oxobutanoic acid + NADPH + H+ (R04440, EC 1.1.1.86). Catalysed by ketol-acid reductoisomerase: ilvC.
2-Oxobutanoate => (S)-2-Aceto-2-hydroxybutanoate. Pyruvate + 2-Oxobutanoate <=> (S)-2-Aceto-2-hydroxybutanoate + CO2 (R08648, EC 2.2.1.6). Catalysed by acetolactate synthase I/III small subunit: ilvN.
(S)-2-Aceto-2-hydroxybutanoate <=> (R)-3-Hydroxy-3-methyl-2-oxopentanoate (R05069, EC 1.1.1.86). Catalysed by ketol-acid reductoisomerase: ilvC.
(R)-3-Hydroxy-3-methyl-2-oxopentanoate <=> (R)-2,3-Dihydroxy-3-methylpentanoate. (R)-2,3-Dihydroxy-3-methylpentanoate + NADP+ <=> (R)-3-Hydroxy-3-methyl-2-oxopentanoate + NADPH + H+ (R05068, EC 1.1.1.86). Catalysed by ketol-acid reductoisomerase: ilvC.
